# Pseudomonas sp. WJP1

Carbohydrate-active enzymes of this genome, by CAZy family (locus or protein name [GenBank protein]).
Taxonomy ID: 2986947
Lineage: cellular organisms; Bacteria; Pseudomonadati; Pseudomonadota; Gammaproteobacteria; Pseudomonadales; Pseudomonadaceae; Pseudomonas; unclassified Pseudomonas
Glycoside Hydrolases (GH) in 38 proteins; GlycosylTransferases (GT) in 39 proteins; Polysaccharide Lyases (PL) in 3 proteins; Carbohydrate Esterases (CE) in 3 proteins; Auxiliary Activitys (AA) in 2 proteins; Carbohydrate-Binding Modules (CBM) in 10 proteins

GH3
  OH720_09025 (NagZ) [WCM53134.1]
  OH720_16125 [WCM48561.1]
  OH720_06625 (BglX) [WCM52687.1]
GH13
  OH720_15395 [WCM54330.1]
  OH720_15400 (TreS) [WCM54331.1]
  OH720_15440 [WCM54339.1]
  OH720_16210 (TreS) [WCM48577.1]
GH15
  OH720_23270 [WCM49883.1]
GH17
  OH720_08240 [WCM52990.1]
GH17+GT2
  OH720_05455 [WCM52465.1]
GH19
  OH720_10955 [WCM53499.1]
  OH720_05690 [WCM52508.1]
  OH720_18345 [WCM48972.1]
GH23
  OH720_11720 [WCM53642.1]
  OH720_26050 (MltF) [WCM50386.1]
  OH720_09665 [WCM53260.1]
  OH720_18120 [WCM48932.1]
  OH720_08960 [WCM53122.1]
  OH720_10745 [WCM53462.1]
GH23+CBM50+CBM50
  OH720_14955 [WCM54244.1]
GH28
  OH720_09820 [WCM53289.1]
GH33
  OH720_11535 [WCM53608.1]
GH50
  OH720_06305 [WCM52624.1]
GH73
  OH720_07830 (FlgJ) [WCM52911.1]
GH77
  OH720_15445 (MalQ) [WCM54340.1]
GH102
  OH720_29725 [WCM51068.1]
GH103
  OH720_28145 (MltB) [WCM50770.1]
  OH720_28110 [WCM50763.1]
GH148
  OH720_21690 [WCM49594.1]
  OH720_12340 [WCM53758.1]
GH186
  OH720_01640 [WCM51743.1]
  OH720_05205 [WCM52417.1]
GHnc
  OH720_15600 [WCM54369.1]
  OH720_24780 (MltG) [WCM50159.1]
  OH720_28140 [WCM50769.1]
GT2
  OH720_12365 [WCM53763.1]
  OH720_26330 [WCM50438.1]
  OH720_09065 [WCM53142.1]
  OH720_13625 [WCM53994.1]
  OH720_12375 [WCM54468.1]
  OH720_08735 [WCM53081.1]
  OH720_08700 [WCM54446.1]
  OH720_12390 [WCM53767.1]
  OH720_01995 [WCM51812.1]
  OH720_04480 (Alg8) [WCM54410.1]
  OH720_01645 (MdoH) [WCM51744.1]
  OH720_08635 [WCM53064.1]
  OH720_07850 [WCM52915.1]
GT2+GT2
  OH720_08715 [WCM53077.1]
GT2+GT2+GT4
  OH720_07845 [WCM52914.1]
GT4
  OH720_04105 [WCM52212.1]
  OH720_02185 [WCM51849.1]
  OH720_02150 [WCM51842.1]
  OH720_25785 [WCM50334.1]
  OH720_12385 [WCM53766.1]
GT5
  OH720_15455 (GlgA) [WCM54342.1]
GT9
  OH720_02145 (WaaC) [WCM51841.1]
  OH720_02140 (WaaF) [WCM51840.1]
GT19
  OH720_05575 (LpxB) [WCM52488.1]
GT25
  OH720_12560 [WCM53800.1]
GT26
  OH720_12395 [WCM53768.1]
GT28
  OH720_26670 (MurG) [WCM50502.1]
GT30
  OH720_02255 (WaaA) [WCM51863.1]
GT35
  OH720_01515 [WCM51719.1]
GT51
  OH720_01790 [WCM51772.1]
  OH720_27245 (MrcB) [WCM50603.1]
  OH720_30020 (MtgA) [WCM51124.1]
GT73
  OH720_22875 [WCM54557.1]
GT104
  OH720_22465 (EarP) [WCM49736.1]
GT119
  OH720_26675 (FtsW) [WCM50503.1]
  OH720_28150 (RodA) [WCM54605.1]
GTnc
  OH720_17475 [WCM48816.1]
PL5
  OH720_04450 [WCM54409.1]
PL7
  OH720_18595 [WCM49017.1]
  OH720_29665 [WCM51056.1]
CE4
  OH720_22300 (PuuE) [WCM49705.1]
  OH720_15790 [WCM48498.1]
CE11
  OH720_26640 (LpxC) [WCM50496.1]
AA10+CBM12
  OH720_15130 [WCM54279.1]
AA10+CBM73
  OH720_01850 (GbpA) [WCM51784.1]
CBM48+GH13
  OH720_15450 (TreZ) [WCM54341.1]
  OH720_15405 (GlgB) [WCM54332.1]
  OH720_15430 (GlgX) [WCM54337.1]
CBM50
  OH720_01200 (LysM) [WCM51660.1]
  OH720_02410 [WCM54400.1]
  OH720_00080 [WCM51449.1]
  OH720_05660 [WCM52503.1]